MapMan bin: Carbohydrate metabolism > mannose metabolism > phosphomannose isomerase (PMI)
Species: Beta vulgaris
Database: MapMan bin assignment (PLAZA 5.0)
Identifier: 3.6.1
Parent bin: Carbohydrate metabolism > mannose metabolism

Genes assigned to this bin (2):
- EL10Ac4g08504
- EL10Ac2g04561
